Dimethylallyl diphosphate biosynthesis in Lodderomyces orthopsilosis Co 90-125

Class: Isoprenoid biosynthesis. Proteins placed by automatic annotation (unreviewed entries).

Sub-pathway: dimethylallyl diphosphate from isopentenyl diphosphate
Step 1 of 1: isopentenyl-diphosphate Delta-isomerase (EC 5.3.3.2). Genes: CORT_0E01680 (H8X7H1)
  isopentenyl diphosphate = dimethylallyl diphosphate [RHEA:23284]
